Protein lipoylation via endogenous pathway in Niastella yeongjuensis

Class: Protein modification. Proteins placed by automatic annotation (unreviewed entries).

Sub-pathway: protein N(6)-(lipoyl)lysine from octanoyl-[acyl-carrier-protein]
Step 1 of 2: lipoyl(octanoyl) transferase (EC 2.3.1.181). Genes: lipB (A4H97_13215, A0A1V9EAD5)
  octanoyl-[ACP] + L-lysyl-[protein] = N(6)-octanoyl-L-lysyl-[protein] + holo-[ACP] + H(+) [RHEA:17665]
Step 2 of 2: lipoyl synthase (EC 2.8.1.8). Genes: lipA (A4H97_15525, A0A1V9E4G8)
  [[Fe-S] cluster scaffold protein carrying a second [4Fe-4S](2+) cluster] + N(6)-octanoyl-L-lysyl-[protein] + 2 oxidized [2Fe-2S]-[ferredoxin] + 2 S-adenosyl-L-methionine + 4 H(+) = [[Fe-S] cluster scaffold protein] + N(6)-[(R)-dihydrolipoyl]-L-lysyl-[protein] + 4 Fe(3+) + 2 hydrogen sulfide + 2 5'-deoxyadenosine + 2 L-methionine + 2 reduced [2Fe-2S]-[ferredoxin] [RHEA:16585]
